Organism: Golovinomyces cichoracearum. Proteins placed by automatic annotation (unreviewed entries).

Sub-pathway: L-homoserine from L-aspartate
Step 3 of 3: homoserine dehydrogenase (EC 1.1.1.3). Genes: GcM3_040017 (A0A420J2G4)
  L-homoserine + NADP(+) = L-aspartate 4-semialdehyde + NADPH + H(+) [RHEA:15761]

Not placed at a step:
Other members. Genes: GcM3_210026 (A0A420HAA1)

Pathway: L-methionine biosynthesis via de novo pathway (amino-acid biosynthesis) in Golovinomyces cichoracearum.
